Organism: Lolium perenne
Source: MapMan bin assignment (PLAZA 5.0)

Sensing and signalling (9):
V3.Lp_chr4_0G23562, V3.Lp_chr2_0G18226, V3.Lp_chr4_0G11490, V3.Lp_chr7_0.1G558, V3.Lp_chr3_0G2802, V3.Lp_chr4_0G20666, V3.Lp_chr3_0G23530, V3.Lp_chr7_0.1G2786, V3.Lp_chr7_0.1G12316

Crosslink (DPC) repair (4):
V3.Lp_chr2_0G7600, V3.Lp_chr7_0.1G1638, V3.Lp_chr3_0G7966, V3.Lp_chr2_0G7592

Repair polymerase activities (7):
V3.Lp_chr2_0G2650 V3.Lp_chr3_0G16906 V3.Lp_chr4_0G9772 V3.Lp_chr5_0G4682 V3.Lp_chr7_0.1G10816 V3.Lp_chr7_0.1G2442 V3.Lp_chr7_0.1G4180

Homologous recombination repair (33):
V3.Lp_chr1_0G14222, V3.Lp_chr1_0G14224, V3.Lp_chr1_0G1684, V3.Lp_chr1_0G17278, V3.Lp_chr1_0G17936, V3.Lp_chr1_0G18140, V3.Lp_chr1_0G3428, V3.Lp_chr1_0G8842, V3.Lp_chr2_0G11966, V3.Lp_chr2_0G17832, V3.Lp_chr2_0G22302, V3.Lp_chr2_0G8776, V3.Lp_chr3_0G14502, V3.Lp_chr3_0G1634, V3.Lp_chr3_0G19466, V3.Lp_chr3_0G20542, V3.Lp_chr3_0G2286, V3.Lp_chr3_0G23808, V3.Lp_chr3_0G24812, V3.Lp_chr3_0G3224, V3.Lp_chr3_0G9220, V3.Lp_chr4_0G14772, V3.Lp_chr4_0G19734, V3.Lp_chr5_0G5532, V3.Lp_chr5_0G8438,
V3.Lp_chr5_0G9926, V3.Lp_chr6_0G4248, V3.Lp_chr6_0G6144, V3.Lp_chr7_0.1G10052, V3.Lp_chr7_0.1G10220, V3.Lp_chr7_0.1G6942, V3.Lp_chr7_0.1G7018, V3.Lp_chr7_0.1G8452

Nonhomologous end-joining (NHEJ) repair (7):
V3.Lp_chr2_0G10894, V3.Lp_chr2_0G20724, V3.Lp_chr3_0G14926, V3.Lp_chr4_0G19236, V3.Lp_chr4_0G518, V3.Lp_chr4_0G5764, V3.Lp_chr6_0G3956

Base excision repair (15):
V3.Lp_chr5_0G17460, V3.Lp_chr1_0G5902, V3.Lp_chr4_0G10260, V3.Lp_chr1_0G15486, V3.Lp_chr3_0G18666, V3.Lp_chr6_0G17414, V3.Lp_chr3_0G17480, V3.Lp_chr6_0G10068, V3.Lp_chr1_0G8928, V3.Lp_chr4_0G1914, V3.Lp_chr1_0G11334, V3.Lp_chr5_0G10322, V3.Lp_chr7_0.1G798, V3.Lp_chr7_0.1G11980, V3.Lp_chr1_0G16026

Nucleotide excision repair (31):
V3.Lp_chr1_0G14902, V3.Lp_chr1_0G18034, V3.Lp_chr1_0G19748, V3.Lp_chr1_0G3370, V3.Lp_chr1_0G6868, V3.Lp_chr1_0G748, V3.Lp_chr1_0G9920, V3.Lp_chr2_0G11638, V3.Lp_chr2_0G4940, V3.Lp_chr3_0G15090, V3.Lp_chr3_0G16126, V3.Lp_chr3_0G19702, V3.Lp_chr3_0G20984, V3.Lp_chr3_0G3022, V3.Lp_chr3_0G8156, V3.Lp_chr3_0G8162, V3.Lp_chr4_0G15272, V3.Lp_chr4_0G19342, V3.Lp_chr4_0G19360, V3.Lp_chr4_0G24278, V3.Lp_chr4_0G28958, V3.Lp_chr4_0G3776, V3.Lp_chr4_0G6046, V3.Lp_chr5_0G10812, V3.Lp_chr5_0G5638,
V3.Lp_chr6_0G8332, V3.Lp_chr6_0G9566, V3.Lp_chr7_0.1G1330, V3.Lp_chr7_0.1G5676, V3.Lp_chr7_0.1G6496, V3.Lp_chr7_0.1G6656

Mismatch repair (5):
V3.Lp_chr5_0G12622 V3.Lp_chr2_0G8404 V3.Lp_chr3_0G24986 V3.Lp_chr1_0G6038 V3.Lp_chr3_0G8852

Interstrand crosslink (ICL) repair (2):
V3.Lp_chr2_0G15092, V3.Lp_chr5_0G18200

Photoreactivation (2):
V3.Lp_chr6_0G6590 V3.Lp_chr1_0G2580

MapMan bin: DNA damage response
Identifier: 14
Child terms with annotated genes: DNA damage response > DNA damage sensing and signalling (9); DNA damage response > DNA-protein crosslink (DPC) repair (4); DNA damage response > DNA repair polymerase activities (7); DNA damage response > homologous recombination repair (HR) (33); DNA damage response > nonhomologous end-joining (NHEJ) repair (7); DNA damage response > base excision repair (BER) (15); DNA damage response > nucleotide excision repair (NER) (31); DNA damage response > mismatch repair (MMR) (5); DNA damage response > interstrand crosslink (ICL) repair (2); DNA damage response > photoreactivation (2)
